Organism: Oryza sativa Kitaake
Source: MapMan bin assignment (PLAZA 5.0)

Genes assigned to this bin (2):
- OsKitaake02g232200
- OsKitaake08g019966

MapMan bin: Cytoskeleton organisation > microfilament network > actin polymerisation > Arp2/3 actin polymerization initiation complex > component Arp3
Identifier: 20.2.2.1.2
Parent bin: Cytoskeleton organisation > microfilament network > actin polymerisation > Arp2/3 actin polymerization initiation complex
